External stimuli response > light > UV-A/blue light > cryptochrome-mediated photoperception > cryptochrome photoreceptor (CRY)
Davidia involucrata, MapMan bin assignment (PLAZA 5.0)

Identifier: 26.1.2.1.1
Parent bin: External stimuli response > light > UV-A/blue light > cryptochrome-mediated photoperception

Genes assigned to this bin (5):
- Dinv14328
- Dinv26557
- Dinv27049
- Dinv29863
- Dinv44777
